One subsystem of Path2Models BMID000000140610, a genome-scale metabolic model of Schizophyllum commune (strain H4-8 / FGSC 9210): 22 reactions and 19 genes.
The model assigns no subsystems; reactions are grouped by the KEGG pathway of their KEGG reaction, so a group may be only a fragment of its pathway. Arrows are two-way because the pipeline did not curate directions.

1. R07486, EC 1.14.21.6, 1.3.3.-
   2 H(+) + 5-dehydroavenasterol <=> avenasterol  (intracellular)
   Genes: SCHCODRAFT_02543117 [SCHCODRAFT_67790]
   KEGG R07486

2. 5alpha-cholest-7-en-3beta-ol, NADH:oxygen 5-oxidoreductase, EC 1.14.21.6
   2 H2O + cholesta-5,7-dien-3beta-ol + NAD(+) <=> H(+) + NADH(2-) + dioxygen + 5alpha-cholest-7-en-3beta-ol  (intracellular)
   Genes: SCHCODRAFT_02543117 [SCHCODRAFT_67790]
   KEGG R03310

3. 5alpha-cholest-7-en-3beta-ol, NADPH:oxygen 5-oxidoreductase, EC 1.14.21.6, 1.3.3.2
   2 H2O + NADP(+) + cholesta-5,7-dien-3beta-ol <=> H(+) + dioxygen + NADPH + 5alpha-cholest-7-en-3beta-ol  (intracellular)
   Genes: SCHCODRAFT_02543117 [SCHCODRAFT_67790]
   KEGG R07215

4. sterol,NADPH:oxygen oxidoreductase (14-methyl cleaving), EC 1.14.13.70
   4 H2O + formate + 3 NADP(+) + 4α-methyl-5α-ergosta-8,14,24(28)-trien-3β-ol <=> 2 H(+) + obtusifoliol + 3 dioxygen + 3 NADPH  (intracellular)
   Genes: SCHCODRAFT_02627525 [SCHCODRAFT_55526]
   KEGG R05731

5. R07509, EC 1.14.13.72
   4 H2O + 4α-carboxy-4β-methyl-5α-cholesta-8,24-dien-3β-ol + 3 NADP(+) <=> 2 H(+) + 3 dioxygen + 3 NADPH + 14-demethyllanosterol  (intracellular)
   Genes: SCHCODRAFT_02628730 [SCHCODRAFT_257479] or SCHCODRAFT_02629646 [SCHCODRAFT_85330]
   KEGG R07509

6. 4,4-dimethyl-5a-cholesta-8,24-dien-3b-ol:NADP+ D14-oxidoreductase, EC 1.3.1.70
   H(+) + 4,4-dimethyl-5alpha-cholesta-8,14,24-trien-3beta-ol + NADPH <=> NADP(+) + 14-demethyllanosterol  (intracellular)
   Genes: SCHCODRAFT_02643127 [SCHCODRAFT_70858]
   KEGG R05639

7. ergosterol:NADP+ Delta24(24(1))-oxidoreductase, EC 1.3.1.71
   H(+) + ergosta-5,7,22,24(28)-tetraen-3beta-ol + NADPH <=> NADP(+) + ergosterol  (intracellular)
   Genes: SCHCODRAFT_01121912 [SCHCODRAFT_54713] or SCHCODRAFT_02619321 [SCHCODRAFT_67480]
   KEGG R05641

8. R07506
   H(+) + ergosta-5,7,22,24(28)-tetraen-3beta-ol + NADPH <=> NADP(+) + ergosta-5,7,24(28)-trien-3beta-ol  (intracellular)
   Genes: SCHCODRAFT_02609502 [SCHCODRAFT_13845]
   KEGG R07506

9. 5alpha-cholest-7-en-3beta-ol, NAD(P)H:oxygen 5-oxidoreductase, EC 1.14.21.6
   H(+) + ergosta-5,7,24(28)-trien-3beta-ol + NADPH <=> NADP(+) + episterol  (intracellular)
   Genes: SCHCODRAFT_02543117 [SCHCODRAFT_67790]
   KEGG R07505

10. R07497
   fecosterol <=> episterol  (intracellular)
   Genes: SCHCODRAFT_02624582 [SCHCODRAFT_83992]
   KEGG R07497

11. R07491, EC 1.14.21.6
   episterol <=> ergosta-5,7,24(28)-trien-3beta-ol  (intracellular)
   Genes: SCHCODRAFT_02543117 [SCHCODRAFT_67790]
   KEGG R07491

12. R07483, EC 1.3.1.70
   H(+) + NADPH + 4α-methyl-5α-ergosta-8,14,24(28)-trien-3β-ol <=> NADP(+) + 4α-methyl-5α-ergosta-8,24-dien-3β-ol  (intracellular)
   Genes: SCHCODRAFT_02643127 [SCHCODRAFT_70858]
   KEGG R07483

13. R07494, EC 1.1.1.170
   CO(2) + 3-dehydro-4-methylzymosterol + NADPH <=> 4α-carboxy-4β-methyl-5α-cholesta-8,24-dien-3β-ol + NADP(+)  (intracellular)
   Genes: SCHCODRAFT_02194185 [SCHCODRAFT_66672]
   KEGG R07494

14. Lanosterol,NADPH:oxygen oxidoreductase (14-methyl cleaving), EC 1.14.13.70
   2 H(+) + 3 dioxygen + lanosterol + 3 NADPH <=> 4,4-dimethyl-5alpha-cholesta-8,14,24-trien-3beta-ol + 4 H2O + formate + 3 NADP(+)  (intracellular)
   Genes: SCHCODRAFT_02627525 [SCHCODRAFT_55526]
   KEGG R05640

15. 4alpha-methylzymosterol:NADP+ 3-oxidoreductase, EC 1.1.1.270
   H(+) + 3-dehydro-4-methylzymosterol + NADPH <=> 4alpha-methylzymosterol + NADP(+)  (intracellular)
   Genes: SCHCODRAFT_02624672 [SCHCODRAFT_80561]
   KEGG R07495

16. presqualene-diphosphate diphosphate-lyase (reducing, squalene-forming), EC 1.3.1.-, 1.3.1.96, 2.5.1.21
   H(+) + presqualene diphosphate + NADPH <=> diphosphate(3-) + squalene + NADP(+)  (intracellular)
   Genes: SCHCODRAFT_02603898 [SCHCODRAFT_84687]
   KEGG R02872

17. squalene,NADPH:oxygen oxidoreductase (2,3-epoxidizing), EC 1.14.13.132, 1.14.99.7
   H(+) + squalene + dioxygen + NADPH <=> (S)-2,3-epoxysqualene + H2O + NADP(+)  (intracellular)
   Genes: SCHCODRAFT_02645878 [SCHCODRAFT_71339]
   KEGG R02874

18. (S)-2,3-Epoxysqualene mutase (cyclizing, lanosterol-forming), EC 5.4.99.7
   (S)-2,3-epoxysqualene <=> lanosterol  (intracellular)
   Genes: SCHCODRAFT_02618306 [SCHCODRAFT_107898]
   KEGG R03199

19. farnesyl-diphosphate:farnesyl-diphosphate farnesyltransferase, EC 2.5.1.-, 2.5.1.103, 2.5.1.21, 2.5.1.96
   2 Farnesyl diphosphate <=> diphosphate(3-) + presqualene diphosphate  (intracellular)
   Genes: SCHCODRAFT_02603898 [SCHCODRAFT_84687]
   KEGG R00702

20. R07481, EC 2.1.1.41
   H(+) + S-adenosyl-L-homocysteine + 24-methylenecycloartanol <=> cycloartenol + S-adenosyl-L-methionine  (intracellular)
   Genes: SCHCODRAFT_02627257 [SCHCODRAFT_55726] or SCHCODRAFT_02512248 [SCHCODRAFT_59858] or SCHCODRAFT_02052297 [SCHCODRAFT_85906] or SCHCODRAFT_02751485 [SCHCODRAFT_85907]
   KEGG R07481

21. S-Adenosyl-L-methionine:zymosterol C-methyltransferase, EC 2.1.1.41
   H(+) + fecosterol + S-adenosyl-L-homocysteine <=> S-adenosyl-L-methionine + zymosterol  (intracellular)
   Genes: SCHCODRAFT_02627257 [SCHCODRAFT_55726] or SCHCODRAFT_02512248 [SCHCODRAFT_59858] or SCHCODRAFT_02052297 [SCHCODRAFT_85906] or SCHCODRAFT_02751485 [SCHCODRAFT_85907]
   KEGG R04427

22. Acyl-CoA:cholesterol O-acyltransferase, EC 2.3.1.26
   cholesterol + acyl-CoA <=> CoA + cholesterol ester  (intracellular)
   Genes: SCHCODRAFT_02619284 [SCHCODRAFT_53724]
   KEGG R01461

Genes: SCHCODRAFT_02543117, SCHCODRAFT_01121912, SCHCODRAFT_02619321, SCHCODRAFT_02609502, SCHCODRAFT_02624582, SCHCODRAFT_02627525, SCHCODRAFT_02643127, SCHCODRAFT_02627257, SCHCODRAFT_02512248, SCHCODRAFT_02052297, SCHCODRAFT_02751485, SCHCODRAFT_02618306, SCHCODRAFT_02194185, SCHCODRAFT_02628730, SCHCODRAFT_02629646, SCHCODRAFT_02624672, SCHCODRAFT_02619284, SCHCODRAFT_02603898, SCHCODRAFT_02645878

Subsystem: Steroid biosynthesis